Organism: Claviceps purpurea 20.1. Proteins placed by automatic annotation (unreviewed entries).

Member: adenylyl-sulfate kinase (EC 2.7.1.25); sulfate adenylyltransferase (EC 2.7.7.4). Genes: MET3 (CPUR_06581, M1VXB2)
  adenosine 5'-phosphosulfate + ATP = 3'-phosphoadenylyl sulfate + ADP + H(+) [RHEA:24152]
  sulfate + ATP + H(+) = adenosine 5'-phosphosulfate + diphosphate [RHEA:18133]

Pathway: sulfate assimilation (sulfur metabolism) in Claviceps purpurea 20.1.
